Organism: Homo sapiens

Components:
- CPA6 (Carboxypeptidase A6, UniProt Q8N4T0)
- FBXO15 (F-box only protein 15, UniProt Q8NCQ5)

hu.MAP: huMAP3_00764.1
Evidence: machine learning method evidence used in automatic assertion (ECO:0008004)

Complex: Predicted complex CPA6-FBXO15
Complex Portal accession: CPX-16727